# Vancomycin resistance - Microbacterium lemovicicum
KEGG pathway mlv01502
Organism: Microbacterium lemovicicum (Prokaryotes > Bacteria > Actinomycetota > Microbacterium)
The steps and any description are KEGG's general ones. This genome's genes are matched to them by orthology.
Class: Human Diseases > Drug resistance: antimicrobial

Vancomycin (VCM) is a glycopeptide antibiotic agent that inhibits the synthesis of peptidolgycan in the production of bacterial cell walls. It is active in most Gram-positive bacteria and acts by binding to the D-Ala-D-Ala C-terminus of pentapeptide, thus blocking the addition of subunits to the peptidoglycan backbone. The resistance to VCM was first described among enterococci in the late 1980s in Europe. Subsequently, vancomycin-resistant enteococci (VRE) have been observed in many countries. The genes encoding resistance are carried on plasmids that can tranfer themselves from cell to cell and on tranponsons that can jump from plamids to the chromosome. Up to now, at least six resistance operon types are characterized, namely VanA, VanB, VanC, VanD, VanE and VanG. The VanA and VanB operons are detected on plasmids or in the chromosome, whereas the rest are found in the chromosome. In addition, Streptomyces, which is non-pathogenic, non-glycopeptide-producing actinomycete, also shows high-level resistance to VCM. In Streptomyces, novel genes (vanK and vanJ) are characterized with no counterparts found in the resistance clusters of pathogenic bacteria. The expression of vancomycin resistance pathway is induced by the VanS-VanR two component system, and D-Ala-D-Lac or D-Ala-D-Ser dipsipeptides are formed in place of D-Ala-D-Ala dipeptide. Thus, VCM cannot bind to pentadepsipeptide[D-Lac] or pentadepsipeptide[D-Ser]. The D-Ala-D-Lac variation shows high levels of resistance to VCM, especially in VanA type, wheras the D-Ala-D-Ser variation shows low levels of resistance. The modified pepidoglycan can interact with cross-linking enzymes (PBPs), thus cell wall is successfully formed.

## Interactions and regulation (reference wiring, genes placed by orthology)
- Vancomycin is linked to baeS_2 (relation type not given).
- baeS_2 activates mprA by phosphorylation.
- mprA induces expression of yodJ/vanYB.

## Genes
- baeS_2 (CVS47_02386): Signal transduction histidine-protein kinase BaeS [K18351; EC 2.7.13.3]
- mprA (CVS47_02385): Response regulator MprA [K18352]
- ddl (CVS47_01676): D-alanine--D-alanine ligase [K01921; EC 6.3.2.4]
- alr_1 (CVS47_00517): Alanine racemase [K01775; EC 5.1.1.1]
- alr_2 (CVS47_01444): Alanine racemase [K01775; EC 5.1.1.1]
- alr_3 (CVS47_01445): Alanine racemase [K01775; EC 5.1.1.1]
- murF (CVS47_01169): UDP-N-acetylmuramoyl-tripeptide--D-alanyl-D-alanine ligase [K01929; EC 6.3.2.10]
- mraY (CVS47_01170): Phospho-N-acetylmuramoyl-pentapeptide-transferase [K01000; EC 2.7.8.13]
- murG_2 (CVS47_01173): UDP-N-acetylglucosamine--N-acetylmuramyl-(pentapeptide) pyrophosphoryl-undecaprenol N-acetylglucosamine transferase [K02563; EC 2.4.1.227]
- yodJ (CVS47_00147): Putative carboxypeptidase YodJ [K07260; EC 3.4.17.14]
- vanYB (CVS47_02384): D-alanyl-D-alanine carboxypeptidase [K07260; EC 3.4.17.14]
